# Ribosome - Algicella marina
KEGG pathway amaq03010
Organism: Algicella marina (Prokaryotes > Bacteria > Alphaproteobacteria > Algicella)
Genes are placed on KEGG's reference pathway by orthology. The organism may not use every step.
Class: Genetic Information Processing > Translation

[Genes]
GO499_03470: 16S ribosomal RNA [K01977]
GO499_13425: 16S ribosomal RNA [K01977]
GO499_03485: 23S ribosomal RNA [K01980]
GO499_13410: 23S ribosomal RNA [K01980]
rrf (GO499_03490): 5S ribosomal RNA [K01985]
rrf (GO499_13405): 5S ribosomal RNA [K01985]
rpsA (GO499_13810): 30S ribosomal protein S1 [K02945]
rpsB (GO499_05630): 30S ribosomal protein S2 [K02967]
rpsC (GO499_00720): 30S ribosomal protein S3 [K02982]
rpsD (GO499_19420): 30S ribosomal protein S4 [K02986]
rpsE (GO499_00780): 30S ribosomal protein S5 [K02988]
rpsF (GO499_04710): 30S ribosomal protein S6 [K02990]
rpsG (GO499_00665): 30S ribosomal protein S7 [K02992]
rpsH (GO499_00765): 30S ribosomal protein S8 [K02994]
rpsI (GO499_06430): 30S ribosomal protein S9 [K02996]
rpsJ (GO499_00685): 30S ribosomal protein S10 [K02946]
rpsK (GO499_00815): 30S ribosomal protein S11 [K02948]
GO499_00660: 30S ribosomal protein S12 [K02950]
rpsM (GO499_00810): 30S ribosomal protein S13 [K02952]
rpsN (GO499_00760): 30S ribosomal protein S14 [K02954]
rpsO (GO499_16840): 30S ribosomal protein S15 [K02956]
rpsP (GO499_11480): 30S ribosomal protein S16 [K02959]
rpsQ (GO499_00740): 30S ribosomal protein S17 [K02961]
rpsR (GO499_04705): 30S ribosomal protein S18 [K02963]
rpsS (GO499_00710): 30S ribosomal protein S19 [K02965]
rpsT (GO499_16380): 30S ribosomal protein S20 [K02968]
rpsU (GO499_00580): 30S ribosomal protein S21 [K02970]
rplA (GO499_11530): 50S ribosomal protein L1 [K02863]
rplB (GO499_00705): 50S ribosomal protein L2 [K02886]
rplC (GO499_00690): 50S ribosomal protein L3 [K02906]
rplD (GO499_00695): 50S ribosomal protein L4 [K02926]
rplE (GO499_00755): 50S ribosomal protein L5 [K02931]
rplF (GO499_00770): 50S ribosomal protein L6 [K02933]
rplI (GO499_04700): 50S ribosomal protein L9 [K02939]
rplJ (GO499_11525): 50S ribosomal protein L10 [K02864]
rplK (GO499_11535): 50S ribosomal protein L11 [K02867]
rplL (GO499_11520): 50S ribosomal protein L7/L12 [K02935]
rplM (GO499_06435): 50S ribosomal protein L13 [K02871]
rplN (GO499_00745): 50S ribosomal protein L14 [K02874]
GO499_00795: 50S ribosomal protein L15 [K02876]
rplP (GO499_00725): 50S ribosomal protein L16 [K02878]
rplQ (GO499_00825): 50S ribosomal protein L17 [K02879]
rplR (GO499_00775): 50S ribosomal protein L18 [K02881]
rplS (GO499_11495): 50S ribosomal protein L19 [K02884]
rplT (GO499_19195): 50S ribosomal protein L20 [K02887]
GO499_08365: 50S ribosomal protein L21 [K02888]
rplV (GO499_00715): 50S ribosomal protein L22 [K02890]
GO499_00700: 50S ribosomal protein L23 [K02892]
GO499_00750: 50S ribosomal protein L24 [K02895]
GO499_13855: 50S ribosomal protein L25/general stress protein Ctc [K02897]
rpmA (GO499_08360): 50S ribosomal protein L27 [K02899]
rpmB (GO499_01510): 50S ribosomal protein L28 [K02902]
rpmC (GO499_00735): 50S ribosomal protein L29 [K02904]
rpmD (GO499_00785): 50S ribosomal protein L30 [K02907]
rpmE (GO499_00650): 50S ribosomal protein L31 [K02909]
rpmF (GO499_03235): 50S ribosomal protein L32 [K02911]
rpmG (GO499_01720): 50S ribosomal protein L33 [K02913]
rpmH (GO499_11870): 50S ribosomal protein L34 [K02914]
rpmI (GO499_19190): 50S ribosomal protein L35 [K02916]
rpmJ (GO499_13485): 50S ribosomal protein L36 [K02919]
